MapMan bin: Nutrient uptake > nitrogen assimilation > aspartate aminotransferase
Species: Physcomitrium patens
Database: MapMan bin assignment (MapMan store resource 542)
Identifier: 25.1.6
Parent bin: Nutrient uptake > nitrogen assimilation

Genes assigned to this bin (5):
- pp3c1_20690v3.1
- pp3c13_20420v3.1
- pp3c10_1870v3.1
- pp3c21_13723v3.1
- pp3c21_13720v3.1
